# Vesicle trafficking > post-Golgi trafficking > vesicle tethering > RAB-GTPase activities > D-class RAB GTPase

Organism: Oryza brachyantha
Source: MapMan bin assignment (PLAZA 5.0)

Genes assigned to this bin (5):
- LOC102710873 (GTP-binding protein YPTM1-like)
- LOC102704008 (ras-related protein RIC1-like)
- OB04G21010
- LOC102704286 (ras-related protein RIC1)
- LOC102715089 (GTP-binding protein YPTM2)

Identifier: 22.3.4.1.4
Parent bin: Vesicle trafficking > post-Golgi trafficking > vesicle tethering > RAB-GTPase activities
